A KEGG organism pathway
Organism: Pseudoalteromonas carrageenovora (Prokaryotes > Bacteria > other Gammaproteobacteria > Pseudoalteromonas)
The steps and any description are KEGG's general ones. This genome's genes are matched to them by orthology.

## Reaction sequence 1 (genes listed for only part of it)
Step 1: D-Glucose 1-phosphate => UDP-glucose. UTP + D-Glucose 1-phosphate <=> Diphosphate + UDP-glucose (R00289, EC 2.7.7.9). Catalysed by UTP--glucose-1-phosphate uridylyltransferase: PC2016_0459, PC2016_1875, PC2016_2406.
Step 2: UDP-glucose => Amylose. Reaction R00292. No gene is listed for this step.
Step 3: From the substrate of step 1: D-Glucose 1-phosphate => ADP-glucose. ATP + D-Glucose 1-phosphate <=> Diphosphate + ADP-glucose (R00948, EC 2.7.7.27). Catalysed by glucose-1-phosphate adenylyltransferase: PC2016_3314.
Step 4: ADP-glucose => Amylose. ADP-glucose + Amylose <=> ADP + Amylose (R02421, EC 2.4.1.21). Catalysed by starch synthase: PC2016_3313.
Step 5: Amylose <=> Starch (R02110, EC 2.4.1.18). Catalysed by 1,4-alpha-glucan branching enzyme: PC2016_3317.

## Reaction sequence 2
Step 1: Starch => D-Glucose 1-phosphate. Starch + Orthophosphate <=> Amylose + D-Glucose 1-phosphate (R02111, EC 2.4.1.1). Catalysed by glycogen phosphorylase: PC2016_3315; 4-alpha-glucanotransferase: PC2016_3318.
Step 2: D-Glucose 1-phosphate <=> D-Glucose 6-phosphate (R08639, EC 5.4.2.2). Catalysed by phosphoglucomutase: PC2016_1707.

## Further reactions
  Starch => Maltodextrin. Starch + n H2O <=> (n+1) Maltodextrin (R11261, EC 3.2.1.68). Catalysed by isoamylase: PC2016_3316.
  D-Glucose => D-Glucose 6-phosphate. ATP + D-Glucose <=> ADP + D-Glucose 6-phosphate (R00299, EC 2.7.1.2). Catalysed by glucokinase: PC2016_1407.
  D-Glucose 6-phosphate <=> D-Fructose 6-phosphate (R00771, EC 5.3.1.9). Catalysed by glucose-6-phosphate isomerase: PC2016_1163.
  alpha,alpha-Trehalose => alpha,alpha'-Trehalose 6-phosphate. alpha,alpha-Trehalose + Protein N(pi)-phospho-L-histidine <=> alpha,alpha'-Trehalose 6-phosphate + Protein histidine (R02780, EC 2.7.1.201). Catalysed by sugar PTS system EIIA component: PC2016_1379.
  Cellobiose => D-Glucose. Cellobiose + H2O <=> 2 D-Glucose (R00306, EC 3.2.1.21). Catalysed by beta-glucosidase: PC2016_1296, PC2016_1325; beta-glucosidase: PC2016_1295, PC2016_1323.
  Cellulose => Cellodextrin. Cellulose + H2O <=> Cellulose + Cellodextrin (R11307, EC 3.2.1.4). Catalysed by endoglucanase: PC2016_3299.
  Cellodextrin => Cellobiose + D-Glucose. Cellodextrin + (n-2) H2O <=> (n-2) D-Glucose + Cellobiose (R02887, EC 3.2.1.21). Catalysed by beta-glucosidase: PC2016_1296, PC2016_1325; beta-glucosidase: PC2016_1295, PC2016_1323.
  Cellodextrin <=> Cellobiose (R11308, EC 3.2.1.4). Catalysed by endoglucanase: PC2016_3299.
  Starch => D-Glucose. Starch + H2O <=> D-Glucose + Starch (R01790, EC 3.2.1.3). Catalysed by glucoamylase: PC2016_1405.
  Maltose => D-Glucose. Maltose + H2O <=> 2 D-Glucose (R00028, EC 3.2.1.20). Catalysed by alpha-glucosidase: PC2016_0189, PC2016_1399.
  Maltose => Maltose 6'-phosphate. Protein N(pi)-phospho-L-histidine + Maltose <=> Protein histidine + Maltose 6'-phosphate (R04111, EC 2.7.1.208). Catalysed by sugar PTS system EIIA component: PC2016_1379.
  Maltose => D-Glucose + Amylose. Amylose + n D-Glucose <=> n Maltose (R05196, EC 2.4.1.25). Catalysed by 4-alpha-glucanotransferase: PC2016_3318.
  Dextrin => D-Glucose. Dextrin + H2O <=> D-Glucose + Dextrin (R01791, EC 3.2.1.3). Catalysed by glucoamylase: PC2016_1405.
  Sucrose => D-Glucose + D-Fructose. Sucrose + H2O <=> D-Fructose + D-Glucose (R00801, EC 3.2.1.20). Catalysed by alpha-glucosidase: PC2016_0189, PC2016_1399.
  D-Fructose => D-Fructose 6-phosphate. ATP + D-Fructose <=> ADP + D-Fructose 6-phosphate (R00760, EC 2.7.1.4). Catalysed by fructokinase: PC2016_0917, PC2016_3551, PC2016_3560.
  Sucrose <=> D-Fructose + D-Glucose 1-phosphate. Sucrose + Orthophosphate <=> D-Fructose + D-Glucose 1-phosphate (R00803, EC 2.4.1.7). Catalysed by sucrose phosphorylase: PC2016_3359, PC2016_3548.
  Sucrose => Levan + D-Glucose. D-Glucose + Levan <=> Sucrose + Levan (R05140, EC 2.4.1.10). Catalysed by levansucrase: PC2016_2073.
  Levan <=> Levanbiose (R11311, EC 3.2.1.65). Catalysed by levanase: PC2016_2074.
  UDP-glucose => Cellulose. UDP-glucose + Cellulose <=> UDP + Cellulose (R02889, EC 2.4.1.12). Catalysed by cellulose synthase (UDP-forming): PC2016_0959.
  beta-D-Glucoside => D-Glucose. beta-D-Glucoside + H2O <=> D-Glucose + ROH (R03527, EC 3.2.1.21). Catalysed by beta-glucosidase: PC2016_1296, PC2016_1325; beta-glucosidase: PC2016_1295, PC2016_1323.

This pathway is Starch and sucrose metabolism - Pseudoalteromonas carrageenovora.
KEGG pathway pcar00500
Class: Metabolism > Carbohydrate metabolism

## Modules complete in this genome
  Glycogen biosynthesis, glucose-1P => glycogen/starch (M00854)
